Organism: Mus musculus (translated from human by orthology)

Regulation collected from pathway and interaction resources:
1. Binding partners, no direction known: Csnk2b [HINT, IntAct; PMID 33961781, 21988832]

Target: Phrf1
Identifier: A6H619
Protein name: PHD and RING finger domain-containing protein 1